Organism: Caenorhabditis nigoni. Proteins placed by automatic annotation (unreviewed entries).

Sub-pathway: sn-glycerol 3-phosphate from glycerol
Step 1 of 1: glycerol kinase (EC 2.7.1.30). Genes: Cni-R11F4.1 (B9Z55_004306, A0A2G5UVW1)
  glycerol + ATP = sn-glycerol 3-phosphate + ADP + H(+) [RHEA:21644]

Pathway: glycerol degradation via glycerol kinase pathway (polyol metabolism) in Caenorhabditis nigoni.
